# Cell cycle organisation > mitosis and meiosis > sister chromatid separation > cohesin regulator complex > component SCC3

Organism: Lotus japonicus
Source: MapMan bin assignment (PLAZA 5.0)

Genes assigned to this bin (1):
- Lj1g0026346

Identifier: 13.3.4.1.5
Parent bin: Cell cycle organisation > mitosis and meiosis > sister chromatid separation > cohesin regulator complex
